Organism: Nomascus leucogenys. Proteins placed by automatic annotation (unreviewed entries).

Sub-pathway: lanosterol from farnesyl diphosphate
Step 1 of 3: squalene synthase (EC 2.5.1.21). Genes: FDFT1 (G1RYJ8)
  2 (2E,6E)-farnesyl diphosphate + NADPH + H(+) = squalene + 2 diphosphate + NADP(+) [RHEA:32295]
  2 (2E,6E)-farnesyl diphosphate + NADH + H(+) = squalene + 2 diphosphate + NAD(+) [RHEA:32299]
  presqualene diphosphate + NADPH + H(+) = squalene + diphosphate + NADP(+) [RHEA:22232]
  presqualene diphosphate + NADH + H(+) = squalene + diphosphate + NAD(+) [RHEA:22228]
  2 (2E,6E)-farnesyl diphosphate = presqualene diphosphate + diphosphate [RHEA:22672]
Step 1 of 3: squalene synthase (EC 2.5.1.21). Genes: FDFT1 (A0A2I3HNL9)
  2 (2E,6E)-farnesyl diphosphate + NADH + H(+) = squalene + 2 diphosphate + NAD(+) [RHEA:32299]
  2 (2E,6E)-farnesyl diphosphate + NADPH + H(+) = squalene + 2 diphosphate + NADP(+) [RHEA:32295]
  presqualene diphosphate + NADH + H(+) = squalene + diphosphate + NAD(+) [RHEA:22228]
  2 (2E,6E)-farnesyl diphosphate = presqualene diphosphate + diphosphate [RHEA:22672]
  presqualene diphosphate + NADPH + H(+) = squalene + diphosphate + NADP(+) [RHEA:22232]
Step 2 of 3: squalene monooxygenase (EC 1.14.14.17). Genes: SQLE (G1R0I9)
  squalene + reduced [NADPH--hemoprotein reductase] + O2 = (S)-2,3-epoxysqualene + oxidized [NADPH--hemoprotein reductase] + H2O + H(+) [RHEA:25282]

Pathway: lanosterol biosynthesis (terpene metabolism) in Nomascus leucogenys.
